L-histidine biosynthesis in Gossypium laxum

Class: Amino-acid biosynthesis. Proteins placed by automatic annotation (unreviewed entries).

Sub-pathway: L-histidine from 5-phospho-alpha-D-ribose 1-diphosphate
Step 1 of 9: ATP phosphoribosyltransferase (EC 2.4.2.17). Genes: Golax_004972 (A0A7J9A0P2), Golax_002752 (A0A7J9AU94)
  1-(5-phospho-beta-D-ribosyl)-ATP + diphosphate = 5-phospho-alpha-D-ribose 1-diphosphate + ATP [RHEA:18473]
Step 6 of 9: imidazoleglycerol-phosphate dehydratase (EC 4.2.1.19). Genes: Golax_012934 (A0A7J8ZQG4)
  D-erythro-1-(imidazol-4-yl)glycerol 3-phosphate = 3-(imidazol-4-yl)-2-oxopropyl phosphate + H2O [RHEA:11040]
Step 8 of 9: histidinol-phosphatase (EC 3.1.3.15). Genes: Golax_011197 (A0A7J8ZKE6)
  L-histidinol phosphate + H2O = L-histidinol + phosphate [RHEA:14465]
